CTP biosynthesis via salvage pathway in Bellilinea caldifistulae

Class: Pyrimidine metabolism. Proteins placed by automatic annotation (unreviewed entries).

Sub-pathway: CTP from cytidine
Step 1 of 3: uridine/cytidine kinase (EC 2.7.1.48). Genes: udk (AC812_13075, A0A0P6XYR0)
  uridine + ATP = UMP + ADP + H(+) [RHEA:16825]
  cytidine + ATP = CMP + ADP + H(+) [RHEA:24674]
